# Adenine and Adenosine Salvage I (PW495742)

Organism: Escherichia coli (strain MS 21-1)
Category: Metabolic
Propagated by homology from PW002069

## Summary
The salvage of adenine begins with adenine being transporter into the cytosol through a adeP hydrogen symporter. Once in the cytosol adenine is degraded by reacting with a ribose-1-phosphate through an adenosine phosphorylase resulting in the release of a phosphate and adenosine. Adenosine is then deaminated by reacting with water, a hydrogen ion and an adenosine deaminase resulting in the release of an ammonium and a inosine . Inosine then reacts with a phosphate through a inosine phosphorylase resulting in the release of a ribose 1-phosphate and a hypoxanthine. Hypoxanthine reacts with a PRPP through a hypoxanthine phosphoribosyltransferase resulting in the release of a pyrophosphate and a IMP molecule.

## Proteins
D-galactonate dehydratase

## Genes in the diagram
rspA

## Compounds and other labels in the diagram
Adenine; Adenosine; Ammonium; Hydrogen Ion; Hypoxanthine; Inosine; Inosinic acid; Phosphate; Phosphoribosyl pyrophosphate; Pyrophosphate; Ribose 1-phosphate; Water